L-tryptophan degradation via kynurenine pathway in Brevibacterium yomogidense

Class: Amino-acid degradation. Proteins placed by automatic annotation (unreviewed entries).

Sub-pathway: L-kynurenine from L-tryptophan
Step 1 of 2: tryptophan 2,3-dioxygenase (EC 1.13.11.11). Genes: kynA (FM105_02470, A0A1X6WZ23)
  L-tryptophan + O2 = N-formyl-L-kynurenine [RHEA:24536]
